Histidine metabolism - Sideroxyarcus emersonii
KEGG pathway seme00340
Organism: Sideroxyarcus emersonii (Prokaryotes > Bacteria > Betaproteobacteria > Sideroxyarcus)
Projected from a reference pathway through KEGG orthologs, so not all of it need apply to this organism.
Class: Metabolism > Amino acid metabolism

Histidine biosynthesis, PRPP => histidine (module M00026, complete in this genome):
1) 5-Phospho-alpha-D-ribose 1-diphosphate <=> 1-(5-Phospho-D-ribosyl)-ATP. 1-(5-Phospho-D-ribosyl)-ATP + Diphosphate <=> ATP + 5-Phospho-alpha-D-ribose 1-diphosphate (R01071, EC 2.4.2.17). Catalysed by ATP phosphoribosyltransferase: MIZ01_0631; ATP phosphoribosyltransferase regulatory subunit: MIZ01_1228.
2) 1-(5-Phospho-D-ribosyl)-ATP => Phosphoribosyl-AMP. 1-(5-Phospho-D-ribosyl)-ATP + H2O <=> Phosphoribosyl-AMP + Diphosphate (R04035, EC 3.6.1.31). Catalysed by phosphoribosyl-ATP pyrophosphohydrolase: MIZ01_0528.
3) Phosphoribosyl-AMP => 5-(5-Phospho-D-ribosylaminoformimino)-1-(5-phosphoribosyl)-imidazole-4-carboxamide. Phosphoribosyl-AMP + H2O <=> 5-(5-Phospho-D-ribosylaminoformimino)-1-(5-phosphoribosyl)-imidazole-4-carboxamide (R04037, EC 3.5.4.19). Catalysed by phosphoribosyl-AMP cyclohydrolase: MIZ01_0527.
4) 5-(5-Phospho-D-ribosylaminoformimino)-1-(5-phosphoribosyl)-imidazole-4-carboxamide <=> N-(5'-Phospho-D-1'-ribulosylformimino)-5-amino-1-(5''-phospho-D-ribosyl)-4-imidazolecarboxamide (R04640, EC 5.3.1.16). Catalysed by phosphoribosylformimino-5-aminoimidazole carboxamide ribotide isomerase: MIZ01_0525.
5) N-(5'-Phospho-D-1'-ribulosylformimino)-5-amino-1-(5''-phospho-D-ribosyl)-4-imidazolecarboxamide => D-erythro-1-(Imidazol-4-yl)glycerol 3-phosphate. N-(5'-Phospho-D-1'-ribulosylformimino)-5-amino-1-(5''-phospho-D-ribosyl)-4-imidazolecarboxamide + L-Glutamine <=> D-erythro-1-(Imidazol-4-yl)glycerol 3-phosphate + 1-(5'-Phosphoribosyl)-5-amino-4-imidazolecarboxamide + L-Glutamate (R04558, EC 4.3.2.10). Catalysed by imidazole glycerol-phosphate synthase subunit HisF: MIZ01_0526; imidazole glycerol-phosphate synthase subunit HisH: MIZ01_0524.
6) D-erythro-1-(Imidazol-4-yl)glycerol 3-phosphate => 3-(Imidazol-4-yl)-2-oxopropyl phosphate. D-erythro-1-(Imidazol-4-yl)glycerol 3-phosphate <=> 3-(Imidazol-4-yl)-2-oxopropyl phosphate + H2O (R03457, EC 4.2.1.19). Catalysed by imidazoleglycerol-phosphate dehydratase: MIZ01_0523.
7) 3-(Imidazol-4-yl)-2-oxopropyl phosphate <=> L-Histidinol phosphate. L-Histidinol phosphate + 2-Oxoglutarate <=> 3-(Imidazol-4-yl)-2-oxopropyl phosphate + L-Glutamate (R03243, EC 2.6.1.9). Catalysed by histidinol-phosphate aminotransferase: MIZ01_0522, MIZ01_1815.
8) L-Histidinol phosphate => L-Histidinol. Reaction R03013. No gene is listed for this step.
9) L-Histidinol => L-Histidinal. L-Histidinol + NAD+ <=> L-Histidinal + NADH + H+ (R03012, EC 1.1.1.23). Catalysed by histidinol dehydrogenase: MIZ01_0632.
10) L-Histidinal => L-Histidine. L-Histidinal + H2O + NAD+ <=> L-Histidine + NADH + H+ (R01163, EC 1.1.1.23). Catalysed by histidinol dehydrogenase: MIZ01_0632.

Compounds on the reference map, across all species:
L-Glutamate; 2-Oxoglutarate; L-Aspartate; 5-Phospho-alpha-D-ribose 1-diphosphate; L-Histidine; Carnosine; Histamine; N-Formimino-L-glutamate; Urocanate; L-Histidinol; N-Formyl-L-aspartate; N-Formyl-L-glutamate; L-Histidinol phosphate; N(pi)-Methyl-L-histidine; beta-Alanyl-N(pi)-methyl-L-histidine; 3-(Imidazol-4-yl)-2-oxopropyl phosphate; L-Histidinal; 1-(5-Phospho-D-ribosyl)-ATP; Phosphoribosyl-AMP; Imidazole-4-acetate; Imidazol-5-yl-pyruvate; N-Formimino-L-aspartate; 4-Imidazolone-5-propanoate; 1-(5-Phosphoribosyl)imidazole-4-acetate; D-erythro-1-(Imidazol-4-yl)glycerol 3-phosphate; 1-(5'-Phosphoribosyl)-5-amino-4-imidazolecarboxamide; 5-(5-Phospho-D-ribosylaminoformimino)-1-(5-phosphoribosyl)-imidazole-4-carboxamide; N-(5'-Phospho-D-1'-ribulosylformimino)-5-amino-1-(5''-phospho-D-ribosyl)-4-imidazolecarboxamide; N-Methylhistamine; Imidazole-4-acetaldehyde; (1-Ribosylimidazole)-4-acetate; 4-Imidazolone-5-acetate; 4-(beta-Acetylaminoethyl)imidazole; Hydantoin-5-propionate; Imidazole lactate; Ergothioneine; Thiourocanic acid; 4-Oxoglutaramate; Hercynine; Methylimidazole acetaldehyde; Methylimidazoleacetic acid; N-Carbamyl-L-glutamate; Isoglutamine; Formylisoglutamine; Dihydrourocanate; S-(Hercyn-2-yl)-L-cysteine S-oxide; gamma-L-Glutamyl-S-(hercyn-2-yl)-L-cysteine S-oxide

Modules complete in this genome:
Histidine biosynthesis, PRPP => histidine (M00026)

Related pathways:
Pentose phosphate pathway; Purine metabolism; Alanine, aspartate and glutamate metabolism
